Pathway: Spliceosome - Eurytemora carolleeae
KEGG pathway eaf03040
Organism: Eurytemora carolleeae (Eukaryotes > Animals > other Arthropods > Crustaceans)
Genes are placed on KEGG's reference pathway by orthology. The organism may not use every step.
Class: Genetic Information Processing > Transcription

Genes
- 111701910: U1 spliceosomal RNA [K14276]
- 111701917: U1 spliceosomal RNA [K14276]
- 111706650: U1 spliceosomal RNA [K14276]
- 111706655: U1 spliceosomal RNA [K14276]
- 111710719: U1 spliceosomal RNA [K14276]
- 111714500: U1 spliceosomal RNA [K14276]
- 111697003: U2 spliceosomal RNA [K14277]
- 111701918: U2 spliceosomal RNA [K14277]
- 111701919: U2 spliceosomal RNA [K14277]
- 111706656: U2 spliceosomal RNA [K14277]
- 111716698: U2 spliceosomal RNA [K14277]
- 111717485: U2 spliceosomal RNA [K14277]
- 111701912: U4 spliceosomal RNA [K14278]
- 111701913: U4 spliceosomal RNA [K14278]
- 111708760: U4 spliceosomal RNA [K14278]
- 111710509: U4 spliceosomal RNA [K14278]
- 111701914: U5 spliceosomal RNA [K14279]
- 111701915: U5 spliceosomal RNA [K14279]
- 111701916: U5 spliceosomal RNA [K14279]
- 111706652: U5 spliceosomal RNA [K14279]
- 111706653: U5 spliceosomal RNA [K14279]
- 111706654: U5 spliceosomal RNA [K14279]
- 111708761: U5 spliceosomal RNA [K14279]
- 111710720: U5 spliceosomal RNA [K14279]
- 111702757: U6 spliceosomal RNA [K14280]
- 111702808: U6 spliceosomal RNA [K14280]
- 111702809: U6 spliceosomal RNA [K14280]
- 111702810: U6 spliceosomal RNA [K14280]
- 111702811: U6 spliceosomal RNA [K14280]
- 111710268: U6 spliceosomal RNA [K14280]
- 111714957: U6 spliceosomal RNA [K14280]
- 111716596: U6 spliceosomal RNA [K14280]
- 111716597: U6 spliceosomal RNA [K14280]
- 111717124: U6 spliceosomal RNA [K14280]
- Prp5 (111706901): probable ATP-dependent RNA helicase DDX46 [K12811; EC 5.6.2.7]
- 111703416: spliceosome RNA helicase DDX39B [K12812; EC 5.6.2.7]
- 111707924: spliceosome RNA helicase DDX39B-like [K12812; EC 5.6.2.7]
- l(2)37Cb (111697211): putative pre-mRNA-splicing factor ATP-dependent RNA helicase DHX16 [K12813; EC 5.6.2.6]
- l(1)G0007 (111706640): pre-mRNA-splicing factor ATP-dependent RNA helicase PRP16 isoform X1 [K12815; EC 5.6.2.6]
- 111694770: pre-mRNA-processing factor 17 [K12816]
- Prp18 (111700835): pre-mRNA-splicing factor 18-like isoform X1 [K12817]
- 111698991: ATP-dependent RNA helicase DHX8 [K12818; EC 5.6.2.6]
- pea (111701708): ATP-dependent RNA helicase DHX8 [K12818; EC 5.6.2.6]
- 111717934: probable pre-mRNA-splicing factor ATP-dependent RNA helicase mog-5 [K12818; EC 5.6.2.6]
- Slu7 (111708318): pre-mRNA-splicing factor SLU7-like [K12819]
- 111715536: pre-mRNA-splicing factor ATP-dependent RNA helicase DHX15 [K12820; EC 5.6.2.6]
- Dhx15 (111715607): putative pre-mRNA-splicing factor ATP-dependent RNA helicase PRP1 [K12820; EC 5.6.2.6]
- 111713930: small nuclear ribonucleoprotein-associated protein B-like [K11086]
- 111717513: small nuclear ribonucleoprotein-associated protein B [K11086]
- 111713443: probable small nuclear ribonucleoprotein Sm D1 [K11087]
- SmD1 (111714878): small nuclear ribonucleoprotein Sm D1 [K11087]
- 111699628: probable small nuclear ribonucleoprotein Sm D2 isoform X1 [K11096]
- 111705314: probable small nuclear ribonucleoprotein Sm D2 [K11096]
- 111699818: small nuclear ribonucleoprotein Sm D3 [K11088]
- 111715656: small nuclear ribonucleoprotein Sm D3 [K11088]
- SmE (111715083): small nuclear ribonucleoprotein E [K11097]
- snRNP-U1-70K (111711854): U1 small nuclear ribonucleoprotein 70 kDa [K11093]
- 111695701: U1 small nuclear ribonucleoprotein C [K11095]
- 111712974: U1 small nuclear ribonucleoprotein C [K11095]
- Prp40 (111709512): pre-mRNA-processing factor 40 homolog B-like [K12821]
- 111696664: RNA-binding protein 25 [K12822]
- 111695784: ATP-dependent RNA helicase p62 [K12823; EC 5.6.2.7]
- 111696131: ATP-dependent RNA helicase dbp2 [K12823; EC 5.6.2.7]
- 111700442: ATP-dependent RNA helicase DBP2 isoform X1 [K12823; EC 5.6.2.7]
- 111702676: ATP-dependent RNA helicase dbp2 [K12823; EC 5.6.2.7]
- 111706418: ATP-dependent RNA helicase p62 [K12823; EC 5.6.2.7]
- 111704484: transcription elongation regulator 1 [K12824]
- 111710581: uncharacterized protein LOC111710581 [K13098]
- 111715121: ranBP2-type zinc finger protein At1g67325 [K13098]
- 111695961: insulin-like growth factor-binding protein complex acid labile subunit [K11092]
- U2A (111701060): U2 small nuclear ribonucleoprotein A' [K11092]
- snf (111697218): U1 small nuclear ribonucleoprotein A-like [K11094]
- Sf3a1 (111702735): splicing factor 3A subunit 1-like isoform X1 [K12825]
- Sf3a2 (111717996): splicing factor 3A subunit 2 [K12826]
- noi (111702924): splicing factor 3A subunit 3 [K12827]
- Sf3b1 (111711120): splicing factor 3B subunit 1 [K12828]
- 111697722: splicing factor 3B subunit 2 [K12829]
- Sf3b3 (111699953): splicing factor 3B subunit 3 [K12830]
- Spx (111717434): splicing factor 3B subunit 4 [K12831]
- Sf3b5 (111695156): probable splicing factor 3B subunit 5 [K12832]
- Sf3b6 (111711266): splicing factor 3B subunit 6 [K12833]
- Phf5a (111700601): PHD finger-like domain-containing protein 5A [K12834]
- 111699200: ATP-dependent RNA helicase DDX42 [K12835; EC 5.6.2.7]
- U2af38 (111705709): splicing factor U2af 38 kDa subunit [K12836]
- 111712030: splicing factor U2AF 35 kDa subunit [K12836]
- 111712195: LOW QUALITY PROTEIN: splicing factor U2af 38 kDa subunit-like [K12836]
- 111696388: splicing factor U2AF 50 kDa subunit [K12837]
- 111702557: splicing factor U2AF 50 kDa subunit [K12837]
- 111697128: poly(U)-binding-splicing factor half pint [K12838]
- 111709094: poly(U)-binding-splicing factor half pint [K12838]
- Spf30 (111702830): survival of motor neuron-related-splicing factor 30 [K12839]
- Spf45 (111706169): splicing factor 45 [K12840]
- scaf6 (111704907): calcium homeostasis endoplasmic reticulum protein [K12841]
- 111696582: U2 snRNP-associated SURP motif-containing protein [K12842]
- 111713025: U6 snRNA-associated Sm-like protein LSm2 [K12621]
- LSm3 (111705457): U6 snRNA-associated Sm-like protein LSm3 [K12622]
- 111700975: U6 snRNA-associated Sm-like protein LSm4 [K12623]
- 111695155: U6 snRNA-associated Sm-like protein LSm5 [K12624]
- 111706818: U6 snRNA-associated Sm-like protein LSm6 [K12625]
- 111714035: U6 snRNA-associated Sm-like protein LSm8 [K12627]
- 111715089: U4/U6 small nuclear ribonucleoprotein Prp3 [K12843]
- U4-U6-60K (111700597): U4/U6 small nuclear ribonucleoprotein Prp4 isoform X1 [K12662]
- 111702125: peptidyl-prolyl cis-trans isomerase H [K09567; EC 5.2.1.8]
- Prp31 (111702123): U4/U6 small nuclear ribonucleoprotein Prp31 [K12844]
- hoip (111700551): NHP2-like protein 1 homolog [K12845]
- ytr (111700550): U4/U6.U5 small nuclear ribonucleoprotein 27 kDa protein [K12846]
- Usp39 (111713334): U4/U6.U5 tri-snRNP-associated protein 2 [K12847]
- 111700462: U4/U6.U5 tri-snRNP-associated protein 1 isoform X1 [K11984]
- 111718139: zinc finger matrin-type protein 2 [K12848]
- 111695507: pre-mRNA-splicing factor 38A [K12849]
- 111718239: pre-mRNA-splicing factor 38B [K12850]
- 111711126: 116 kDa U5 small nuclear ribonucleoprotein component [K12852]
- l(3)72Ab (111705428): putative U5 small nuclear ribonucleoprotein 200 kDa helicase [K12854; EC 5.6.2.6]
- Prp6 (111700461): pre-mRNA-processing factor 6 [K12855]
- Prp8 (111695548): pre-mRNA-processing-splicing factor 8 [K12856]
- 111703642: LOW QUALITY PROTEIN: U5 small nuclear ribonucleoprotein 40 kDa protein-like [K12857]
- 111696757: LOW QUALITY PROTEIN: probable ATP-dependent RNA helicase DDX23 [K12858; EC 5.6.2.7]
- Prp19 (111696598): pre-mRNA-processing factor 19-like [K10599; EC 2.3.2.27]
- Cdc5 (111709394): cell division cycle 5-like protein [K12860]
- 111716450: cell division cycle 5-related protein [K12860]
- BCAS2 (111702831): pre-mRNA-splicing factor SPF27 [K12861]
- Tango4 (111714926): pleiotropic regulator 1-like [K12862]
- c12.1 (111706124): protein CWC15 homolog [K12863]
- 111715369: beta-catenin-like protein 1 [K12864]
- 111704824: heat shock 70 kDa protein cognate 4 [K03283]
- 111704938: heat shock 70 kDa protein 1 [K03283]
- 111704940: heat shock 70 kDa protein 1 [K03283]
- 111706680: heat shock 70 kDa protein cognate 4 [K03283]
- 111707610: heat shock 70 kDa protein 1 [K03283]
- 111711631: heat shock 70 kDa protein [K03283]
- 111711752: heat shock 70 kDa protein cognate 4 [K03283]
- 111711805: heat shock 70 kDa protein 1 [K03283]
- 111717003: heat shock 70 kDa protein 1 [K03283]
- 111717007: heat shock 70 kDa protein 1 [K03283]
- 111700621: polyglutamine-binding protein 1 [K12865]
- 111713231: WW domain-binding protein 11 [K12866]
- Bx42 (111696760): SNW domain-containing protein 1 [K06063]
- fand (111698978): pre-mRNA-splicing factor SYF1 [K12867]
- 111701847: pre-mRNA-splicing factor SYF2 [K12868]
- crn (111703720): crooked neck-like protein 1 [K12869]
- 111704077: pre-mRNA-splicing factor ISY1 homolog [K12870]
- Cypl (111704111): peptidyl-prolyl cis-trans isomerase-like 1 [K12733; EC 5.2.1.8]
- cyp33 (111697216): peptidyl-prolyl cis-trans isomerase E-like [K09564; EC 5.2.1.8]
- 111711295: coiled-coil domain-containing protein 12-like [K12871]
- 111700841: pre-mRNA-splicing factor RBM22 [K12872]
- l(1)10Bb (111703478): protein BUD31 homolog [K12873]
- 111697012: intron-binding protein aquarius [K12874]
- 111701272: eukaryotic initiation factor 4A-III [K13025; EC 5.6.2.7]
- tsu (111705502): RNA-binding protein 8A [K12876]
- 111706263: protein mago nashi homolog [K12877]
- 111707626: protein mago nashi homolog [K12877]
- Hpr1 (111716489): THO complex subunit 1 [K12878]
- tho2 (111699718): THO complex subunit 2 [K12879]
- tex (111699422): THO complex subunit 3 [K12880]
- 111704498: THO complex subunit 4 [K12881]
- 111704633: THO complex subunit 4 isoform X1 [K12881]
- Cbp80 (111707575): nuclear cap-binding protein subunit 1 [K12882]
- Cbp20 (111714572): nuclear cap-binding protein subunit 2 [K12883]
- 111699253: heterogeneous nuclear ribonucleoprotein A1, A2/B1 homolog [K12741]
- 111706371: heterogeneous nuclear ribonucleoprotein A1, A2/B1 homolog [K12741]
- 111710357: glycine-rich RNA-binding protein 2 [K12741]
- 111702896: heterogeneous nuclear ribonucleoprotein K-like [K12886]
- 111703150: heterogeneous nuclear ribonucleoprotein K-like [K12886]
- 111715514: heterogeneous nuclear ribonucleoprotein K-like isoform X1 [K12886]
- 111713385: serine/arginine-rich splicing factor 1B [K12890]
- 111702225: serine/arginine-rich splicing factor 2 [K12891]
- 111704105: serine/arginine-rich splicing factor 2-like [K12891]
- 111704106: serine/arginine-rich splicing factor 2-like [K12891]
- 111707129: serine/arginine-rich splicing factor 7-like [K12891]
- 111709755: serine/arginine-rich splicing factor 2 [K12891]
- 111712295: serine/arginine-rich splicing factor 2 [K12891]
- SC35 (111712296): serine/arginine-rich splicing factor 2 [K12891]
- 111695334: serine/arginine-rich splicing factor 6 isoform X1 [K12893]
- 111697308: serine/arginine-rich splicing factor 5 [K12893]
- 111712456: serine-arginine protein 55-like [K12893]
- 111713522: serine/arginine-rich splicing factor 4 [K12893]
- 111702961: serine/arginine-rich splicing factor 7 [K12896]
- 111703283: probable splicing factor, arginine/serine-rich 6 isoform X1 [K12896]
- 111712941: RNA-binding protein 1-like [K12896]
- 111695616: serine/arginine-rich splicing factor 7 isoform X1 [K12897]
- 111701846: transformer-2 protein homolog beta [K12897]
- 111704192: transformer-2 protein homolog beta [K12897]
- 111705574: serine/arginine-rich splicing factor 7 [K12897]
- 111705848: transformer-2 protein homolog beta isoform X1 [K12897]
- 111709589: transformer-2 protein homolog alpha [K12897]
